Organism: Amborella trichopoda
Source: MapMan bin assignment (PLAZA 5.0)

Genes assigned to this bin (1):
- ATR0626G026

MapMan bin: Cell wall organisation > cellulose > cellulose synthase complex (CSC) > CSC assembly > regulatory protein (STELLO)
Identifier: 21.1.1.2.1
Parent bin: Cell wall organisation > cellulose > cellulose synthase complex (CSC) > CSC assembly
